Pathway: Pentose and glucuronate interconversions - Horticoccus luteus
KEGG pathway ole00040
Organism: Horticoccus luteus (Prokaryotes > Bacteria > Verrucomicrobiota > Horticoccus)
Genes are placed on KEGG's reference pathway by orthology. The organism may not use every step.
Class: Metabolism > Carbohydrate metabolism

## Reactions
* UDP-glucose <=> UDP-glucuronate. UDP-glucose + H2O + 2 NAD+ <=> UDP-glucuronate + 2 NADH + 2 H+ (R00286, EC 1.1.1.22). Catalysed by UDPglucose 6-dehydrogenase: K0B96_07295.
* D-Xylulose <=> D-Xylulose 5-phosphate. ATP + D-Xylulose <=> ADP + D-Xylulose 5-phosphate (R01639, EC 2.7.1.17). Catalysed by xylulokinase: xylB (K0B96_05670), K0B96_14665.
* D-Glucuronate <=> D-Fructuronate (R01482, EC 5.3.1.12). Catalysed by glucuronate isomerase: uxaC (K0B96_14750).
* D-Mannonate <=> 2-Dehydro-3-deoxy-D-gluconate. D-Mannonate <=> 2-Dehydro-3-deoxy-D-gluconate + H2O (R05606, EC 4.2.1.8). Catalysed by mannonate dehydratase: K0B96_09755.
* D-Galacturonate <=> D-Tagaturonate (R01983, EC 5.3.1.12). Catalysed by glucuronate isomerase: uxaC.
* L-Xylulose <=> L-Xylulose 1-phosphate. ATP + L-Xylulose <=> ADP + L-Xylulose 1-phosphate (R01902, EC 2.7.1.5). Catalysed by rhamnulokinase: K0B96_04305.
* L-Xylulose <=> L-Lyxose (R01906, EC 5.3.1.-). Catalysed by L-rhamnose isomerase / sugar isomerase: K0B96_04600.
* 2,5-Dioxopentanoate => 2-Oxoglutarate. 2,5-Dioxopentanoate + NADP+ + H2O <=> 2-Oxoglutarate + NADPH + H+ (R00264, EC 1.2.1.26). Catalysed by 2,5-dioxopentanoate dehydrogenase: K0B96_03390.
* D-Xylose <=> D-Xylulose (R01432, EC 5.3.1.5). Catalysed by xylose isomerase: xylA (K0B96_11945).
* D-Xylulose <=> D-Lyxose (R01898, EC 5.3.1.15). Catalysed by D-lyxose ketol-isomerase: K0B96_09540.
* D-Xylono-1,4-lactone => D-Xylonate. D-Xylono-1,4-lactone + H2O <=> D-Xylonate (R02428, EC 3.1.1.68). Catalysed by D-xylono/L-arabinono-1,4-lactonase: K0B96_00825.
* 4-(4-Deoxy-alpha-D-gluc-4-enuronosyl)-D-galacturonate => 5-Dehydro-4-deoxy-D-glucuronate. 4-(4-Deoxy-alpha-D-gluc-4-enuronosyl)-D-galacturonate <=> 2 5-Dehydro-4-deoxy-D-glucuronate (R04382, EC 4.2.2.6). Catalysed by oligogalacturonide lyase: K0B96_02625, K0B96_10425.
* 5-Dehydro-4-deoxy-D-glucuronate <=> (4S)-4,6-Dihydroxy-2,5-dioxohexanoate (R04383, EC 5.3.1.17). Catalysed by 4-deoxy-L-threo-5-hexosulose-uronate ketol-isomerase: kduI (K0B96_14725).
* Digalacturonate => 4-Deoxy-L-threo-hex-4-enopyranuronate. Digalacturonate <=> 4-Deoxy-L-threo-hex-4-enopyranuronate + D-Galacturonate (R13198, EC 4.2.2.6). Catalysed by oligogalacturonide lyase: K0B96_02625, K0B96_10425.
* 2-Dehydro-3-deoxy-D-gluconate <=> (4S)-4,6-Dihydroxy-2,5-dioxohexanoate. 2-Dehydro-3-deoxy-D-gluconate + NAD+ <=> (4S)-4,6-Dihydroxy-2,5-dioxohexanoate + NADH + H+ (R01542, EC 1.1.1.127). Catalysed by 2-dehydro-3-deoxy-D-gluconate 5-dehydrogenase: kduD (K0B96_14730).
* D-Ribulose 5-phosphate <=> D-Xylulose 5-phosphate (R01529, EC 5.1.3.1). Catalysed by ribulose-phosphate 3-epimerase: rpe (K0B96_06045).
* D-Ribulose <=> D-Ribulose 5-phosphate. ATP + D-Ribulose <=> ADP + D-Ribulose 5-phosphate (R01526, EC 2.7.1.16). Catalysed by L-ribulokinase: K0B96_01760.
* D-Ribulose 1-phosphate <=> Glycerone phosphate + Glycolaldehyde (R12696, EC 4.1.2.17). Catalysed by L-fuculose-phosphate aldolase: K0B96_08800.
* L-Arabinose <=> L-Ribulose (R01761, EC 5.3.1.4). Catalysed by L-arabinose isomerase: araA (K0B96_01765), K0B96_04635.
* L-Ribulose <=> L-Ribulose 5-phosphate. ATP + L-Ribulose <=> ADP + L-Ribulose 5-phosphate (R02439, EC 2.7.1.16). Catalysed by L-ribulokinase: K0B96_01760.
* L-Ribulose 5-phosphate <=> D-Xylulose 5-phosphate (R05850, EC 5.1.3.4). Catalysed by L-ribulose-5-phosphate 4-epimerase: araD (K0B96_01770).

## Compounds on the reference map, across all species
Pyruvate; 2-Oxoglutarate; UDP-glucose; D-Glucose 1-phosphate; Glycerone phosphate; Glycerol; UDP-glucuronate; D-Xylose; D-Glucuronate; D-Ribulose 5-phosphate; 2-Dehydro-3-deoxy-D-gluconate; D-Arabinose; D-Xylulose 5-phosphate; L-Arabinose; Glycolaldehyde; D-Ribulose; D-Xylulose; L-Xylulose; D-Galacturonate; Xylitol; 2,5-Dioxopentanoate; Pectate; Ribitol; D-Lyxose; D-Xylonate; L-Ribulose; D-Mannonate; L-Arabitol; D-Tagaturonate; 3-Dehydro-L-gulonate; Pectin; CDP-ribitol; L-Gulonate; D-Altronate; D-Fructuronate; D-Ribitol 5-phosphate; L-Ribulose 5-phosphate; L-Lyxose; D-Arabitol; D-Xylonolactone; Digalacturonate; L-Glyceraldehyde; D-Xylono-1,4-lactone; beta-D-Glucuronoside; L-Xylulose 5-phosphate; 2-Dehydro-3-deoxy-D-xylonate; 5-Dehydro-4-deoxy-D-glucuronate; (4S)-4,6-Dihydroxy-2,5-dioxohexanoate; (4R,5S)-4,5,6-Trihydroxy-2,3-dioxohexanoate; D-Glucuronate 1-phosphate; L-Xylonate; L-Lyxonate; 4-(4-Deoxy-alpha-D-gluc-4-enuronosyl)-D-galacturonate; L-Xylulose 1-phosphate; 3-Dehydro-L-gulonate 6-phosphate; L-Galactonate; 2-Dehydro-3-deoxy-L-galactonate; D-Ribulose 1-phosphate; 4-Deoxy-L-threo-hex-4-enopyranuronate

## Related pathways
* Glycolysis / Gluconeogenesis; Citrate cycle (TCA cycle); Pentose phosphate pathway; Galactose metabolism; Ascorbate and aldarate metabolism; Amino sugar and nucleotide sugar metabolism; Glycerolipid metabolism; Inositol phosphate metabolism; Riboflavin metabolism
